A KEGG organism pathway
Organism: Emys orbicularis (European pond turtle) (Eukaryotes > Animals > Reptiles > Testudines)
Derived from the reference map by orthology, which does not show that the pathway is active here.
Only part of this genome's gene assignments is listed here.

Reaction sequence 1
Step 1: Acyl-CoA + Acetyl-CoA => 3-Oxoacyl-CoA. Acyl-CoA + Acetyl-CoA <=> CoA + 3-Oxoacyl-CoA (R00391, EC 2.3.1.16). Catalysed by acetyl-CoA acyltransferase 2: ACAA2 (135880136); acetyl-CoA acyltransferase: HADHB (135875714).
Step 2: 3-Oxoacyl-CoA <=> (3S)-3-Hydroxyacyl-CoA. (3S)-3-Hydroxyacyl-CoA + NAD+ <=> 3-Oxoacyl-CoA + NADH + H+ (R01778, EC 1.1.1.211, 1.1.1.35). Catalysed by 3-hydroxyacyl-CoA dehydrogenase: HADH (135879191); enoyl-CoA hydratase / long-chain 3-hydroxyacyl-CoA dehydrogenase: HADHA (135875690).
Step 3: (3S)-3-Hydroxyacyl-CoA <=> trans-2,3-Dehydroacyl-CoA. (3S)-3-Hydroxyacyl-CoA <=> trans-2,3-Dehydroacyl-CoA + H2O (R02685, EC 4.2.1.17). Catalysed by enoyl-CoA hydratase: ECHS1 (135881186); enoyl-CoA hydratase / long-chain 3-hydroxyacyl-CoA dehydrogenase: HADHA.
Step 4: trans-2,3-Dehydroacyl-CoA => Acyl-CoA. Acyl-CoA + NADP+ <=> trans-2,3-Dehydroacyl-CoA + NADPH + H+ (R07162, EC 1.3.1.38). Catalysed by mitochondrial enoyl-[acyl-carrier protein] reductase / trans-2-enoyl-CoA reductase: MECR (135893789).
Step 5: From the substrate of step 1: Butanoyl-CoA + Acetyl-CoA => 3-Oxohexanoyl-CoA. Acetyl-CoA + Butanoyl-CoA <=> CoA + 3-Oxohexanoyl-CoA (R01177, EC 2.3.1.16). Catalysed by acetyl-CoA acyltransferase 2: ACAA2; acetyl-CoA acyltransferase: HADHB.
Step 6: 3-Oxohexanoyl-CoA <=> (S)-Hydroxyhexanoyl-CoA. (S)-Hydroxyhexanoyl-CoA + NAD+ <=> 3-Oxohexanoyl-CoA + NADH + H+ (R04748, EC 1.1.1.211, 1.1.1.35). Catalysed by 3-hydroxyacyl-CoA dehydrogenase: HADH; enoyl-CoA hydratase / long-chain 3-hydroxyacyl-CoA dehydrogenase: HADHA.
Step 7: (S)-Hydroxyhexanoyl-CoA <=> trans-Hex-2-enoyl-CoA. (S)-Hydroxyhexanoyl-CoA <=> trans-Hex-2-enoyl-CoA + H2O (R04749, EC 4.2.1.17). Catalysed by enoyl-CoA hydratase: ECHS1; enoyl-CoA hydratase / long-chain 3-hydroxyacyl-CoA dehydrogenase: HADHA.
Step 8: trans-Hex-2-enoyl-CoA => Hexanoyl-CoA. trans-Hex-2-enoyl-CoA + NADPH + H+ <=> Hexanoyl-CoA + NADP+ (R06985, EC 1.3.1.38). Catalysed by mitochondrial enoyl-[acyl-carrier protein] reductase / trans-2-enoyl-CoA reductase: MECR.
Step 9: Hexanoyl-CoA + Acetyl-CoA => 3-Oxooctanoyl-CoA. Hexanoyl-CoA + Acetyl-CoA <=> CoA + 3-Oxooctanoyl-CoA (R04747, EC 2.3.1.16). Catalysed by acetyl-CoA acyltransferase 2: ACAA2; acetyl-CoA acyltransferase: HADHB.
Step 10: 3-Oxooctanoyl-CoA <=> (S)-3-Hydroxyoctanoyl-CoA. (S)-3-Hydroxyoctanoyl-CoA + NAD+ <=> 3-Oxooctanoyl-CoA + NADH + H+ (R04745, EC 1.1.1.211, 1.1.1.35). Catalysed by 3-hydroxyacyl-CoA dehydrogenase: HADH; enoyl-CoA hydratase / long-chain 3-hydroxyacyl-CoA dehydrogenase: HADHA.
Step 11: (S)-3-Hydroxyoctanoyl-CoA <=> trans-Oct-2-enoyl-CoA. (S)-3-Hydroxyoctanoyl-CoA <=> trans-Oct-2-enoyl-CoA + H2O (R04746, EC 4.2.1.17). Catalysed by enoyl-CoA hydratase: ECHS1; enoyl-CoA hydratase / long-chain 3-hydroxyacyl-CoA dehydrogenase: HADHA.
Step 12: trans-Oct-2-enoyl-CoA => Octanoyl-CoA. Octanoyl-CoA + NADP+ <=> trans-Oct-2-enoyl-CoA + NADPH + H+ (R03776, EC 1.3.1.38). Catalysed by mitochondrial enoyl-[acyl-carrier protein] reductase / trans-2-enoyl-CoA reductase: MECR.
Step 13: Octanoyl-CoA + Acetyl-CoA => 3-Oxodecanoyl-CoA. Octanoyl-CoA + Acetyl-CoA <=> CoA + 3-Oxodecanoyl-CoA (R03778, EC 2.3.1.16). Catalysed by acetyl-CoA acyltransferase 2: ACAA2; acetyl-CoA acyltransferase: HADHB.
Step 14: 3-Oxodecanoyl-CoA <=> (S)-Hydroxydecanoyl-CoA. (S)-Hydroxydecanoyl-CoA + NAD+ <=> 3-Oxodecanoyl-CoA + NADH + H+ (R04743, EC 1.1.1.211, 1.1.1.35). Catalysed by 3-hydroxyacyl-CoA dehydrogenase: HADH; enoyl-CoA hydratase / long-chain 3-hydroxyacyl-CoA dehydrogenase: HADHA.
Step 15: (S)-Hydroxydecanoyl-CoA <=> trans-Dec-2-enoyl-CoA. (S)-Hydroxydecanoyl-CoA <=> trans-Dec-2-enoyl-CoA + H2O (R04744, EC 4.2.1.17). Catalysed by enoyl-CoA hydratase: ECHS1; enoyl-CoA hydratase / long-chain 3-hydroxyacyl-CoA dehydrogenase: HADHA.
Step 16: trans-Dec-2-enoyl-CoA => Decanoyl-CoA. Decanoyl-CoA + NADP+ <=> trans-Dec-2-enoyl-CoA + NADPH + H+ (R04753, EC 1.3.1.38). Catalysed by mitochondrial enoyl-[acyl-carrier protein] reductase / trans-2-enoyl-CoA reductase: MECR.
Step 17: Decanoyl-CoA + Acetyl-CoA => 3-Oxododecanoyl-CoA. Decanoyl-CoA + Acetyl-CoA <=> CoA + 3-Oxododecanoyl-CoA (R04742, EC 2.3.1.16). Catalysed by acetyl-CoA acyltransferase 2: ACAA2; acetyl-CoA acyltransferase: HADHB.
Step 18: 3-Oxododecanoyl-CoA <=> (S)-3-Hydroxydodecanoyl-CoA. (S)-3-Hydroxydodecanoyl-CoA + NAD+ <=> 3-Oxododecanoyl-CoA + NADH + H+ (R04741, EC 1.1.1.211, 1.1.1.35). Catalysed by 3-hydroxyacyl-CoA dehydrogenase: HADH; enoyl-CoA hydratase / long-chain 3-hydroxyacyl-CoA dehydrogenase: HADHA.
Step 19: (S)-3-Hydroxydodecanoyl-CoA <=> 2-trans-Dodecenoyl-CoA. (S)-3-Hydroxydodecanoyl-CoA <=> 2-trans-Dodecenoyl-CoA + H2O (R04170, EC 4.2.1.17). Catalysed by enoyl-CoA hydratase: ECHS1; enoyl-CoA hydratase / long-chain 3-hydroxyacyl-CoA dehydrogenase: HADHA.
Step 20: 2-trans-Dodecenoyl-CoA => Lauroyl-CoA. Lauroyl-CoA + NADP+ <=> 2-trans-Dodecenoyl-CoA + NADPH + H+ (R03856, EC 1.3.1.38). Catalysed by mitochondrial enoyl-[acyl-carrier protein] reductase / trans-2-enoyl-CoA reductase: MECR.
Step 21: Lauroyl-CoA + Acetyl-CoA => 3-Oxotetradecanoyl-CoA. Lauroyl-CoA + Acetyl-CoA <=> CoA + 3-Oxotetradecanoyl-CoA (R03858, EC 2.3.1.16). Catalysed by acetyl-CoA acyltransferase 2: ACAA2; acetyl-CoA acyltransferase: HADHB.
Step 22: 3-Oxotetradecanoyl-CoA <=> (S)-3-Hydroxytetradecanoyl-CoA. (S)-3-Hydroxytetradecanoyl-CoA + NAD+ <=> 3-Oxotetradecanoyl-CoA + NADH (R04739, EC 1.1.1.211, 1.1.1.35). Catalysed by 3-hydroxyacyl-CoA dehydrogenase: HADH; enoyl-CoA hydratase / long-chain 3-hydroxyacyl-CoA dehydrogenase: HADHA.
Step 23: (S)-3-Hydroxytetradecanoyl-CoA <=> trans-Tetradec-2-enoyl-CoA. (S)-3-Hydroxytetradecanoyl-CoA <=> trans-Tetradec-2-enoyl-CoA + H2O (R04740, EC 4.2.1.17). Catalysed by enoyl-CoA hydratase: ECHS1; enoyl-CoA hydratase / long-chain 3-hydroxyacyl-CoA dehydrogenase: HADHA.
Step 24: trans-Tetradec-2-enoyl-CoA => Tetradecanoyl-CoA. Tetradecanoyl-CoA + NADP+ <=> trans-Tetradec-2-enoyl-CoA + NADPH + H+ (R03989, EC 1.3.1.38). Catalysed by mitochondrial enoyl-[acyl-carrier protein] reductase / trans-2-enoyl-CoA reductase: MECR.
Step 25: Tetradecanoyl-CoA + Acetyl-CoA => 3-Oxopalmitoyl-CoA. Tetradecanoyl-CoA + Acetyl-CoA <=> CoA + 3-Oxopalmitoyl-CoA (R03991, EC 2.3.1.16). Catalysed by acetyl-CoA acyltransferase 2: ACAA2; acetyl-CoA acyltransferase: HADHB.
Step 26: 3-Oxopalmitoyl-CoA <=> (S)-3-Hydroxyhexadecanoyl-CoA. (S)-3-Hydroxyhexadecanoyl-CoA + NAD+ <=> 3-Oxopalmitoyl-CoA + NADH + H+ (R04737, EC 1.1.1.211, 1.1.1.35). Catalysed by 3-hydroxyacyl-CoA dehydrogenase: HADH; enoyl-CoA hydratase / long-chain 3-hydroxyacyl-CoA dehydrogenase: HADHA.
Step 27: (S)-3-Hydroxyhexadecanoyl-CoA <=> trans-Hexadec-2-enoyl-CoA. (S)-3-Hydroxyhexadecanoyl-CoA <=> trans-Hexadec-2-enoyl-CoA + H2O (R04738, EC 4.2.1.17). Catalysed by enoyl-CoA hydratase: ECHS1; enoyl-CoA hydratase / long-chain 3-hydroxyacyl-CoA dehydrogenase: HADHA.
Step 28: trans-Hexadec-2-enoyl-CoA => Palmitoyl-CoA. Palmitoyl-CoA + NADP+ <=> trans-Hexadec-2-enoyl-CoA + NADPH + H+ (R01278, EC 1.3.1.38). Catalysed by mitochondrial enoyl-[acyl-carrier protein] reductase / trans-2-enoyl-CoA reductase: MECR.

Further reactions
  Palmitoyl-CoA => Hexadecanoic acid. Palmitoyl-CoA + H2O <=> CoA + Hexadecanoic acid (R01274, EC 3.1.2.2, 3.1.2.22). Catalysed by acyl-coenzyme A thioesterase 1/2/4: 135877308; palmitoyl-protein thioesterase: PPT1 (135893743); acyl-coenzyme A thioesterase 7: ACOT7 (135893489).
  Malonyl-CoA + Very-long-chain acyl-CoA => Very-long-chain 3-oxoacyl-CoA. Very-long-chain acyl-CoA + Malonyl-CoA <=> Very-long-chain 3-oxoacyl-CoA + CO2 + CoA (R10825, EC 2.3.1.199). Catalysed by elongation of very long chain fatty acids protein 6: ELOVL6 (135879530); elongation of very long chain fatty acids protein 5: ELOVL5 (135875854); elongation of very long chain fatty acids protein 4: ELOVL4 (135876788), 135895325; elongation of very long chain fatty acids protein 7: ELOVL7 (135880426).
  Very-long-chain 3-oxoacyl-CoA => Very-long-chain (3R)-3-hydroxyacyl-CoA. Very-long-chain (3R)-3-hydroxyacyl-CoA + NADP+ <=> Very-long-chain 3-oxoacyl-CoA + NADPH + H+ (R10826, EC 1.1.1.330). Catalysed by 17beta-estradiol 17-dehydrogenase / very-long-chain 3-oxoacyl-CoA reductase: HSD17B12 (135878440).
  Very-long-chain (3R)-3-hydroxyacyl-CoA => Very-long-chain trans-2,3-dehydroacyl-CoA. Very-long-chain (3R)-3-hydroxyacyl-CoA <=> Very-long-chain trans-2,3-dehydroacyl-CoA + H2O (R10827, EC 4.2.1.134). Catalysed by very-long-chain (3R)-3-hydroxyacyl-CoA dehydratase: HACD1 (135874590), HACD4 (135880516), HACD3 (135884701), HACD2 (135885796).
  Very-long-chain trans-2,3-dehydroacyl-CoA => Long-chain acyl-CoA. Very-long-chain acyl-CoA + NADP+ <=> Very-long-chain trans-2,3-dehydroacyl-CoA + NADPH + H+ (R10828, EC 1.3.1.93). Catalysed by very-long-chain enoyl-CoA reductase: 135882233, TECR (135891743).
  Long-chain acyl-CoA => Long-chain fatty acid. Long-chain acyl-CoA + H2O <=> Long-chain fatty acid + CoA (R09450, EC 3.1.2.2). Catalysed by acyl-coenzyme A thioesterase 1/2/4: 135877308; acyl-coenzyme A thioesterase 7: ACOT7; acyl-coenzyme A thioesterase MBLAC2: MBLAC2 (135880086).

This pathway is Fatty acid elongation - Emys orbicularis (European pond turtle).
KEGG pathway eob00062
Class: Metabolism > Lipid metabolism

Modules complete in this genome
  Fatty acid elongation in endoplasmic reticulum (M00415)
  Fatty acid elongation in mitochondria (M00085)
